Glutamine biosynthesis in Nitrososphaera viennensis EN76

Genome GCF_000698785.1 (Nitrososphaerota); 2 of 6 orthologous groups present.

- GdhA, Glutamate dehydrogenase (COG0334; EC 1.4.1.2;EC 1.4.1.4): NVIE_RS05920 (WP_075054460.1, 417 aa)
  L-glutamate + NAD(+) + H2O = 2-oxoglutarate + NH4(+) + NADH + H(+); L-glutamate + NADP(+) + H2O = 2-oxoglutarate + NH4(+) + NADPH + H(+)
- GlnA, Glutamine synthetase (COG0174; EC 6.3.1.2): NVIE_RS05880 (WP_075054452.1, 482 aa), NVIE_RS09025 (WP_075054963.1, 488 aa)
  L-glutamate + NH4(+) + ATP = L-glutamine + ADP + phosphate + H(+)
Not found in this genome: GltB1 (COG0067), GltB2 (COG0069), GltB3 (COG0070), GltD (COG0493)
